TSPAN14: predicted functional interactions
Reactome functional interaction network. Organism: Homo sapiens.

TSPAN14 has a predicted functional interaction (classifier score) with TSPAN15 (0.98), TSPAN5 (0.96).